One subsystem of EMBL GEMs Alicyclobacillus acidocaldarius subsp acidocaldarius DSM 446, a genome-scale metabolic model of Alicyclobacillus acidocaldarius subsp acidocaldarius DSM 446: 3 reactions and 4 genes.
The model file names no subsystems; reactions are grouped by the subsystem or pathway that their identifiers have in BiGG, VMH, KEGG or MetaCyc, so a group may be only a fragment of its pathway.

reaction | equation | compartment | EC | gene rule | PMID
5 carboxymethyl 2 hydroxymuconate delta isomerase | 5-Carboxymethyl-2-hydroxymuconate -> 5-Carboxy-2-oxohept-3-enedioate | cytosol | 5.3.3.10 | - | -
2-hydroxyhepta-2,4-diene-1,7-dioate isomerase | 2-Hydroxyhepta-2-4-dienedioate <-> 2-Oxohept-3-ene-1,7-dioate | cytosol | - | WP_012809770.1 or WP_012811362.1 or WP_012812091.1 | -
2-oxo-hept-3-ene-1,7-dioate hydratase | H2O + 2-Oxohept-3-ene-1,7-dioate -> 2,4-Dihydroxyhept-2-enedioate | cytosol | 4.2.1.- | WP_012810936.1 | -

Genes: WP_012809770.1, WP_012811362.1, WP_012812091.1, WP_012810936.1

Subsystem: Tyrosine metabolism